Taurine and hypotaurine metabolism - Leptotrichia shahii
KEGG pathway lsz00430
Organism: Leptotrichia shahii (Prokaryotes > Bacteria > Fusobacteriota > Leptotrichia)
Projected from a reference pathway through KEGG orthologs, so not all of it need apply to this organism.
Class: Metabolism > Metabolism of other amino acids

## Phosphate acetyltransferase-acetate kinase pathway, acetyl-CoA => acetate (module M00579, complete in this genome)
Step 1: Acetyl-CoA <=> Acetyl phosphate. Acetyl-CoA + Orthophosphate <=> CoA + Acetyl phosphate (R00230, EC 2.3.1.8). Catalysed by phosphate acetyltransferase: JCM16776_1845.
Step 2: Acetyl phosphate <=> Acetate. ATP + Acetate <=> ADP + Acetyl phosphate (R00315, EC 2.7.2.1). Catalysed by acetate kinase: JCM16776_1844.

## Further reactions
- L-Glutamate => 2-Oxoglutarate. L-Glutamate + NAD+ + H2O <=> 2-Oxoglutarate + Ammonia + NADH + H+ (R00243, EC 1.4.1.2). Catalysed by glutamate dehydrogenase: JCM16776_1798.

## Modules complete in this genome
- Phosphate acetyltransferase-acetate kinase pathway, acetyl-CoA => acetate (M00579)
